Path2Models BMID000000142267: Amino sugar and nucleotide sugar metabolism
Organism: Modestobacter marinus
23 reactions and 30 genes.
The model assigns no subsystems; reactions are grouped by the KEGG pathway of their KEGG reaction, so a group may be only a fragment of its pathway. Arrows are two-way because the pipeline did not curate directions.

reaction | equation | compartment | EC | gene rule | PMID
D-mannose 6-phosphate 1,6-phosphomutase | alpha-D-mannose 1-phosphate(2-) <=> D-mannopyranose 6-phosphate(2-) | intracellular | 5.4.2.8 | MODMU_4695 or MODMU_4787 | -
D-mannose-6-phosphate aldose-ketose-isomerase | beta-D-fructofuranose 6-phosphate(2-) <=> D-mannopyranose 6-phosphate(2-) | intracellular | 5.3.1.8 | MODMU_1461 or MODMU_4690 | -
UDP-glucose 4-epimerase | UDP-D-glucose(2-) <=> UDP-alpha-D-galactose | intracellular | 5.1.3.2 | MODMU_0869 or MODMU_1160 or MODMU_4820 or MODMU_5003 | -
UDP-glucose:alpha-D-galactose-1-phosphate uridylyltransferase | alpha-D-galactose 1-phosphate(2-) + UDP-D-glucose(2-) <=> alpha-D-glucose 1-phosphate(2-) + UDP-alpha-D-galactose | intracellular | 2.7.7.12 | MODMU_4616 | -
alpha-D-Glucose 1-phosphate 1,6-phosphomutase | alpha-D-glucose 6-phosphate(2-) <=> alpha-D-glucose 1-phosphate(2-) | intracellular | 5.4.2.10, 5.4.2.2, 5.4.2.5, 5.4.2.6, 5.4.2.8 | MODMU_5540 | -
UTP:alpha-D-glucose-1-phosphate uridylyltransferase | H(+) + diphosphate(3-) + UDP-D-glucose(2-) <=> H(+) + UTP (3-) + alpha-D-glucose 1-phosphate(2-) | intracellular | 2.7.7.9 | MODMU_0932 | -
ATP:alpha-D-glucose-1-phosphate adenylyltransferase | H(+) + ATP + alpha-D-glucose 1-phosphate(2-) <=> diphosphate(3-) + ADP-D-glucose | intracellular | 2.7.7.27 | MODMU_0882 or MODMU_1181 or MODMU_2474 | -
UTP:N-acetyl-alpha-D-glucosamine-1-phosphate uridylyltransferase | H(+) + diphosphate(3-) + UDP-N-acetyl-alpha-D-glucosamine(2-) <=> H(+) + UTP (3-) + N-acetyl-alpha-D-glucosamine 1-phosphate(2-) | intracellular | 2.7.7.23 | MODMU_0952 | -
Acetyl-CoA:D-glucosamine-1-phosphate N-acetyltransferase | H(+) + CoA + N-acetyl-alpha-D-glucosamine 1-phosphate(2-) <=> acetyl-CoA(4-) + alpha-D-glucosamine 1-phosphate(1-) | intracellular | 2.3.1.157 | MODMU_0952 | -
D-Glucosamine 1-phosphate 1,6-phosphomutase | alpha-D-glucosamine 1-phosphate(1-) <=> 2-ammonio-2-deoxy-D-glucopyranose 6-phosphate(1-) | intracellular | 5.4.2.10, 5.4.2.2 | MODMU_4875 | -
L-glutamine:D-fructose-6-phosphate isomerase (deaminating) | L-glutamine zwitterion + beta-D-fructofuranose 6-phosphate(2-) <=> 2-ammonio-2-deoxy-D-glucopyranose 6-phosphate(1-) + L-glutamate | intracellular | 2.6.1.16 | MODMU_4874 or MODMU_3589 | -
D-glucosamine-6-phosphate aminohydrolase (ketol isomerizing) | H2O + 2-ammonio-2-deoxy-D-glucopyranose 6-phosphate(1-) <=> NH4(+) + beta-D-fructofuranose 6-phosphate(2-) | intracellular | 3.5.99.6 | MODMU_3589 or MODMU_4874 | -
alpha-D-Glucose 6-phosphate ketol-isomerase | beta-D-fructofuranose 6-phosphate(2-) <=> alpha-D-glucose 6-phosphate(2-) | intracellular | 5.3.1.9 | MODMU_4321 | -
ATP:alpha-D-glucose 6-phosphotransferase | H(+) + alpha-D-glucose 6-phosphate(2-) + ADP <=> ATP + alpha-D-glucose | intracellular | 2.7.1.1, 2.7.1.2 | MODMU_3516 or MODMU_3932 | -
Polyphosphate:D-glucose 6-phosphotransferase | an oligophosphate + alpha-D-glucose <=> an oligophosphate + alpha-D-glucose 6-phosphate(2-) | intracellular | 2.7.1.63 | MODMU_3932 or MODMU_3516 | -
ATP:D-fructose 6-phosphotransferase | H(+) + ADP + beta-D-fructofuranose 6-phosphate(2-) <=> beta-D-fructofuranose + ATP | intracellular | 2.7.1.1, 2.7.1.4 | MODMU_2210 or MODMU_2473 | -
UTP:alpha-D-galactose-1-phosphate uridylyltransferase | H(+) + diphosphate(3-) + UDP-alpha-D-galactose <=> H(+) + UTP (3-) + alpha-D-galactose 1-phosphate(2-) | intracellular | 2.7.7.10 | MODMU_4616 | -
ATP:D-galactose 1-phosphotransferase | H(+) + alpha-D-galactose 1-phosphate(2-) + ADP <=> ATP + D-galactopyranose | intracellular | 2.7.1.6 | MODMU_4615 | -
Phosphoenolpyruvate:UDP-N-acetyl-D-glucosamine 1-carboxyvinyl-transferase | UDP-N-acetyl-alpha-D-glucosamine(2-) + phosphoenolpyruvate <=> UDP-N-acetyl-3-O-(1-carboxylatovinyl)-alpha-D-glucosamine + phosphate | intracellular | 2.5.1.7 | MODMU_2087 or MODMU_4534 | -
UDP-N-acetylmuramate:NADP+ oxidoreductase | H(+) + NADH(2-) + UDP-N-acetyl-3-O-(1-carboxylatovinyl)-alpha-D-glucosamine <=> UDP-N-acetyl-alpha-D-muramate + NAD(+) | intracellular | 1.1.1.158 | MODMU_5021 | -
UDP-glucose:NAD+ 6-oxidoreductase | H2O + UDP-D-glucose(2-) + 2 NAD(+) <=> 3 H(+) + 2 NADH(2-) + UDP-alpha-D-glucuronate(3-) | intracellular | 1.1.1.22 | MODMU_0460 or MODMU_2684 | -
UDP-N-acetylmuramate:NADP+ oxidoreductase | H(+) + UDP-N-acetyl-3-O-(1-carboxylatovinyl)-alpha-D-glucosamine + NADPH <=> NADP(+) + UDP-N-acetyl-alpha-D-muramate | intracellular | 1.1.1.158 | MODMU_5021 | -
chitobiose N-acetylglucosaminohydrolase | N,N'-diacetylchitobiose + H2O <=> 2 N-acetyl-D-glucosamine | intracellular | 3.2.1.52 | MODMU_4310 | -

Genes: MODMU_4321, MODMU_5540, MODMU_3516, MODMU_3932, MODMU_0932, MODMU_0460, MODMU_2684, MODMU_2210, MODMU_2473, MODMU_1461, MODMU_4690, MODMU_4695, MODMU_4787, MODMU_0869, MODMU_1160, MODMU_4820, MODMU_5003, MODMU_4616, MODMU_4615, MODMU_4874, MODMU_3589, MODMU_0882, MODMU_1181, MODMU_2474, MODMU_0952, MODMU_4875, MODMU_2087, MODMU_4534, MODMU_5021, MODMU_4310